Lipoprotein biosynthesis (signal peptide cleavage) in Streptomyces silvensis

Class: Protein modification. Proteins placed by automatic annotation (unreviewed entries).

Other members. Genes: lspA (AT728_01520, A0A0W7WTU3)
